A KEGG organism pathway
Organism: Leucobacter insecticola (Prokaryotes > Bacteria > Actinomycetota > Leucobacter)
Projected from a reference pathway through KEGG orthologs, so not all of it need apply to this organism.

Genes
- G7067_08360: Rne/Rng family ribonuclease [K08300; EC 3.1.26.12]
- G7067_11865: polyribonucleotide nucleotidyltransferase [K00962; EC 2.7.7.8]
- G7067_07045: DEAD/DEAH box helicase [K05592; EC 5.6.2.7]
- G7067_12725: transcription termination factor Rho [K03628]
- G7067_11725: ribonuclease J [K12574; EC 3.1.-.-]
- dnaK (G7067_01590): molecular chaperone DnaK [K04043]
- groL (G7067_00505): chaperonin GroEL [K04077; EC 5.6.1.7]
- G7067_00120: RNA degradosome polyphosphate kinase [K00937; EC 2.7.4.1]
- ppk2 (G7067_04445): polyphosphate kinase 2 [K22468; EC 2.7.4.34]
- G7067_02735: CCA tRNA nucleotidyltransferase [K00970; EC 2.7.7.19]

The pathway described above: RNA degradation - Leucobacter insecticola
KEGG pathway lins03018
Class: Genetic Information Processing > Folding, sorting and degradation

The correct processing, quality control and turnover of cellular RNA molecules are critical to many aspects in the expression of genetic information. In eukaryotes, two major pathways of mRNA decay exist and both pathways are initiated by poly(A) shortening of the mRNA. In the 5' to 3' pathway, this is followed by decapping which then permits the 5' to 3' exonucleolytic degradation of transcripts. In the 3' to 5' pathway, the exosome, a large multisubunit complex, plays a key role. The exosome exists in archaeal cells, too. In bacteria, endoribonuclease E, a key enzyme involved in RNA decay and processing, organizes a protein complex called degradosome. RNase E or R interacts with the phosphate-dependent exoribonuclease polynucleotide phosphorylase, DEAD-box helicases, and additional factors in the RNA-degrading complex.
